A KEGG organism pathway
Organism: Stenotrophomonas sp. KCTC 12332 (Prokaryotes > Bacteria > other Gammaproteobacteria > Stenotrophomonas)
Projected from a reference pathway through KEGG orthologs, so not all of it need apply to this organism.

Reaction sequence 1
(1) D-Glucose 1-phosphate => dTDP-glucose. dTTP + D-Glucose 1-phosphate <=> Diphosphate + dTDP-glucose (R02328, EC 2.7.7.24). Catalysed by glucose-1-phosphate thymidylyltransferase: AXG53_14870.
(2) dTDP-glucose => dTDP-4-oxo-6-deoxy-D-glucose. dTDP-glucose <=> dTDP-4-oxo-6-deoxy-D-glucose + H2O (R06513, EC 4.2.1.46). Catalysed by dTDP-glucose 4,6-dehydratase: AXG53_14875.
(3) dTDP-4-oxo-6-deoxy-D-glucose <=> dTDP-4-dehydro-beta-L-rhamnose (R06514, EC 5.1.3.13). Catalysed by dTDP-4-dehydrorhamnose 3,5-epimerase: AXG53_14865.
(4) dTDP-4-dehydro-beta-L-rhamnose => dTDP-L-rhamnose. dTDP-L-rhamnose + NADP+ <=> dTDP-4-dehydro-beta-L-rhamnose + NADPH + H+ (R02777, EC 1.1.1.133). Catalysed by dTDP-4-dehydrorhamnose reductase: AXG53_14860.

Further reactions
* D-Glucose 1-phosphate <=> D-Glucose 6-phosphate (R08639, EC 5.4.2.2). Catalysed by phosphomannomutase / phosphoglucomutase: AXG53_07905, AXG53_14850.
* 1D-myo-Inositol 3-phosphate => myo-Inositol. 1D-myo-Inositol 3-phosphate + H2O <=> myo-Inositol + Orthophosphate (R01187, EC 3.1.3.25). Catalysed by myo-inositol-1(or 4)-monophosphatase: AXG53_02375.
* D-Glucose => D-Glucose 6-phosphate. ATP + D-Glucose <=> ADP + D-Glucose 6-phosphate (R00299, EC 2.7.1.2). Catalysed by glucokinase: AXG53_01970, AXG53_05990, AXG53_08410.

Name of this pathway: Streptomycin biosynthesis - Stenotrophomonas sp. KCTC 12332
KEGG pathway stek00521
Class: Metabolism > Biosynthesis of other secondary metabolites

Modules complete in this genome
* dTDP-L-Rha biosynthesis, Glc-1P => dTDP-L-Rha (M00793)
